Organism: Shewanella sediminis HAW-EB3. Proteins placed by automatic annotation (unreviewed entries).

Sub-pathway: ppGpp from GDP
Step 1 of 1: guanosine-3',5'-bis(diphosphate) 3'-diphosphatase (EC 3.1.7.2). Genes: Ssed_0334 (A8FQ24)
  guanosine 3',5'-bis(diphosphate) + H2O = GDP + diphosphate + H(+) [RHEA:14253]

Pathway: ppGpp biosynthesis (purine metabolism) in Shewanella sediminis HAW-EB3.
